Fatty acid synthesis in Thermosipho atlanticus DSM 15807
Subsystem of EMBL GEMs Thermosipho atlanticus DSM 15807, a genome-scale metabolic model of Thermosipho atlanticus DSM 15807. It holds 8 reactions and 5 genes.
The model file names no subsystems; reactions are grouped by the subsystem or pathway that their identifiers have in BiGG, VMH, KEGG or MetaCyc, so a group may be only a fragment of its pathway.

- Acetoacetyl-ACP + 11 H+ + 3 Malonyl-[acyl-carrier protein] + 8 Nicotinamide adenine dinucleotide phosphate - reduced → 3 Acyl carrier protein + 3 CO2 + Decanoyl-ACP (n-C10:0ACP) + 4 H2O + 8 Nicotinamide adenine dinucleotide phosphate in the cytosol. Fatty acid biosynthesis (n-C10:0), encoded by WP_073071526.1 and WP_073071528.1 and WP_073071530.1 and WP_073071536.1 and WP_073072814.1.
- Decanoyl-ACP (n-C10:0ACP) + 3 H+ + Malonyl-[acyl-carrier protein] + 2 Nicotinamide adenine dinucleotide phosphate - reduced → Acyl carrier protein + CO2 + Dodecanoyl-ACP (n-C12:0ACP) + H2O + 2 Nicotinamide adenine dinucleotide phosphate in the cytosol. Fatty acid biosynthesis (n-C12:0), encoded by WP_073071526.1 and WP_073071528.1 and WP_073071530.1 and WP_073071536.1 and WP_073072814.1.
- Dodecanoyl-ACP (n-C12:0ACP) + 3 H+ + Malonyl-[acyl-carrier protein] + 2 Nicotinamide adenine dinucleotide phosphate - reduced → Acyl carrier protein + CO2 + H2O + Myristoyl-ACP (n-C14:0ACP) + 2 Nicotinamide adenine dinucleotide phosphate in the cytosol. Fatty acid biosynthesis (n-C14:0), encoded by WP_073071526.1 and WP_073071528.1 and WP_073071530.1 and WP_073071536.1 and WP_073072814.1.
- 3 H+ + Malonyl-[acyl-carrier protein] + Myristoyl-ACP (n-C14:0ACP) + 2 Nicotinamide adenine dinucleotide phosphate - reduced → Acyl carrier protein + CO2 + H2O + 2 Nicotinamide adenine dinucleotide phosphate + Palmitoyl-ACP (n-C16:0ACP) in the cytosol. Fatty acid biosynthesis (n-C16:0), encoded by WP_073071526.1 and WP_073071528.1 and WP_073071530.1 and WP_073071536.1 and WP_073072814.1.
- 3 H+ + Malonyl-[acyl-carrier protein] + 2 Nicotinamide adenine dinucleotide phosphate - reduced + Palmitoyl-ACP (n-C16:0ACP) → Acyl carrier protein + CO2 + H2O + 2 Nicotinamide adenine dinucleotide phosphate + Octadecanoyl-ACP (n-C18:0ACP) in the cytosol. Fatty acid biosynthesis (n-C18:0), encoded by WP_073071526.1 and WP_073071528.1 and WP_073071530.1 and WP_073071536.1 and WP_073072814.1.
- 2 H+ + Malonyl-[acyl-carrier protein] + Nicotinamide adenine dinucleotide phosphate - reduced + Palmitoyl-ACP (n-C16:0ACP) → Acyl carrier protein + CO2 + H2O + Nicotinamide adenine dinucleotide phosphate + Cis-octadec-11-enoyl-[acyl-carrier protein] (n-C18:1) in the cytosol. Fatty acid biosynthesis (n-C18:1), encoded by WP_073071526.1 and WP_073071528.1 and WP_073071530.1 and WP_073071536.1 and WP_073072814.1.
- 2 H+ + Malonyl-[acyl-carrier protein] + Myristoyl-ACP (n-C14:0ACP) + Nicotinamide adenine dinucleotide phosphate - reduced → Acyl carrier protein + CO2 + H2O + Cis-hexadec-9-enoyl-[acyl-carrier protein] (n-C16:1) + Nicotinamide adenine dinucleotide phosphate in the cytosol. Fatty acid biosynthesis (n-C16:1), encoded by WP_073071526.1 and WP_073071528.1 and WP_073071530.1 and WP_073071536.1 and WP_073072814.1.
- Dodecanoyl-ACP (n-C12:0ACP) + 2 H+ + Malonyl-[acyl-carrier protein] + Nicotinamide adenine dinucleotide phosphate - reduced → Acyl carrier protein + CO2 + H2O + Nicotinamide adenine dinucleotide phosphate + Cis-tetradec-7-enoyl-[acyl-carrier protein] (n-C14:1) in the cytosol. Fatty acid biosynthesis (n-C14:1), encoded by WP_073071526.1 and WP_073071528.1 and WP_073071530.1 and WP_073071536.1 and WP_073072814.1.